CTP biosynthesis via de novo pathway in Cyanidioschyzon merolae strain 10D

Class: Pyrimidine metabolism. Proteins placed by automatic annotation (unreviewed entries).

Sub-pathway: CTP from UDP
Step 2 of 2: CTP synthase (glutamine hydrolyzing) (EC 6.3.4.2). Genes: CYME_CMP216C (M1VK78)
  UTP + L-glutamine + ATP + H2O = CTP + L-glutamate + ADP + phosphate + 2 H(+) [RHEA:26426]
